Menaquinone biosynthesis in Segatella salivae DSM 15606

Class: Quinol/quinone metabolism. Proteins placed by automatic annotation (unreviewed entries).

Sub-pathway: menaquinol from 1,4-dihydroxy-2-naphthoate
Step 1 of 2: 1,4-dihydroxy-2-naphthoate polyprenyltransferase (EC 2.5.1.74). Genes: menA (HMPREF9420_0127, E6MKW0)
  an all-trans-polyprenyl diphosphate + 1,4-dihydroxy-2-naphthoate + H(+) = a 2-demethylmenaquinol + CO2 + diphosphate [RHEA:26478]
Step 2 of 2: demethylmenaquinone methyltransferase (EC 2.1.1.163). Genes: menG (HMPREF9420_0253, E6ML86)
  a 2-demethylmenaquinol + S-adenosyl-L-methionine = a menaquinol + S-adenosyl-L-homocysteine + H(+) [RHEA:42640]

Not placed at a step:
Member: 2-succinyl-5-enolpyruvyl-6-hydroxy-3-cyclohexene-1-carboxylic-acid synthase (EC 2.2.1.9). Genes: menD (HMPREF9420_0265, E6ML98)
  isochorismate + 2-oxoglutarate + H(+) = 5-enolpyruvoyl-6-hydroxy-2-succinyl-cyclohex-3-ene-1-carboxylate + CO2 [RHEA:25593]
Member: 1,4-dihydroxy-2-naphthoyl-CoA synthase (EC 4.1.3.36). Genes: menB (HMPREF9420_0264, E6ML97)
  2-succinylbenzoyl-CoA + H(+) = 1,4-dihydroxy-2-naphthoyl-CoA + H2O [RHEA:26562]
